Propanoate degradation in Afipia carboxidovorans OM5

Class: Organic acid metabolism. Proteins placed by automatic annotation (unreviewed entries).

Member: methylisocitrate lyase (EC 4.1.3.30). Genes: prpB (OCA5_c10240, B6JID7)
  (2S,3R)-3-hydroxybutane-1,2,3-tricarboxylate = pyruvate + succinate [RHEA:16809]
